RNA processing > RNA modification > N6-threonylcarbamoylation > KEOPS/EKC threonylcarbamoyl-AMP synthase complex
Oropetium thomaeum, MapMan bin assignment (PLAZA 5.0)

Identifier: 16.5.2.2
Parent bin: RNA processing > RNA modification > N6-threonylcarbamoylation
Child terms with annotated genes: RNA processing > RNA modification > N6-threonylcarbamoylation > KEOPS/EKC threonylcarbamoyl-AMP synthase complex > component KAE1 (1); RNA processing > RNA modification > N6-threonylcarbamoylation > KEOPS/EKC threonylcarbamoyl-AMP synthase complex > component BUD32 (1); RNA processing > RNA modification > N6-threonylcarbamoylation > KEOPS/EKC threonylcarbamoyl-AMP synthase complex > component CGI121 (1); RNA processing > RNA modification > N6-threonylcarbamoylation > KEOPS/EKC threonylcarbamoyl-AMP synthase complex > component PCC1 (1)

RNA processing > RNA modification > N6-threonylcarbamoylation > KEOPS/EKC threonylcarbamoyl-AMP synthase complex > component KAE1 (1):
Ot_Chr5_g03173

RNA processing > RNA modification > N6-threonylcarbamoylation > KEOPS/EKC threonylcarbamoyl-AMP synthase complex > component BUD32 (1):
Ot_Chr1_gn30666

RNA processing > RNA modification > N6-threonylcarbamoylation > KEOPS/EKC threonylcarbamoyl-AMP synthase complex > component CGI121 (1):
Ot_Chr3_g07089

RNA processing > RNA modification > N6-threonylcarbamoylation > KEOPS/EKC threonylcarbamoyl-AMP synthase complex > component PCC1 (1):
Ot_Chr4_g23689
